RUNX1 and FOXP3 control the development of regulatory T lymphocytes (Tregs)

Organism: Mus musculus
Source: Reactome R-MMU-8877330; GO: regulation of regulatory T cell differentiation (GO:0045589)

Inferred computationally, by protein orthology, from the curated human pathway; names of forms and residue numbers follow that pathway's proteins.

Part of: Transcriptional regulation by RUNX1

Evidence (PubMed): 10837065, 16873067, 11526392, 10533284, 12220513, 19800266, 17377532, 25742728, 15032588

Steps:

Step 1: RUNX1 binds FOXP3
RUNX1:CBFB + FOXP3 => RUNX1:CBFB:FOXP3
Location: nucleoplasm
Where:
  RUNX1:CBFB = complex of CBFB, RUNX1
  RUNX1:CBFB:FOXP3 = complex of RUNX1:CBFB, FOXP3
Evidence (PubMed): 17377532

Participating genes (3): Cbfb, Foxp3, Runx1